Pentose phosphate pathway in unclassified Bacteroides (metagenomic species pangenome msp_0658)
Subsystem of Gut microbiome atlas model msp_0658, a genome-scale metabolic model of unclassified Bacteroides (metagenomic species pangenome msp_0658). It holds 14 reactions.
The model file names no subsystems; reactions are grouped by the subsystem or pathway that their identifiers have in BiGG, VMH, KEGG or MetaCyc, so a group may be only a fragment of its pathway.

1. ATP:D-ribose 5-phosphotransferase, EC 2.7.1.15
   ATP + D-Ribose => ADP + ribose-5-phosphate  (cytosol)

2. ATP:D-ribose-5-phosphate pyrophosphotransferase, EC 2.7.6.1
   ATP + ribose-5-phosphate => AMP + PRPP  (cytosol)

3. D-Ribose-5-phosphate ketol-isomerase, EC 5.3.1.6
   ribose-5-phosphate <=> D-Ribulose5-phosphate  (cytosol)

4. D-Ribulose-5-phosphate 3-epimerase, EC 5.1.3.1
   D-Ribulose5-phosphate <=> D-Xylulose5-phosphate  (cytosol)

5. D-arabino-3-Hexulose 6-phosphate formaldehyde-lyase, EC 4.1.2.-
   Formaldehyde + D-Ribulose5-phosphate => D-arabino-6-Phospho-hex-3-ulose  (cytosol)

6. D-Ribose 1,5-phosphomutase, EC 5.4.2.2, 5.4.2.7
   Ribose 1-phosphate <=> ribose-5-phosphate  (cytosol)

7. 2-Deoxy-D-ribose-5-phosphate acetaldehyde-lyase, EC 4.1.2.4
   deoxyribose-5-phosphate <=> Acetaldehyde + Glyceraldehyde3-phosphate  (cytosol)

8. Sedoheptulose-7-phosphate:D-glyceraldehyde-3-phosphate, EC 2.2.1.1
   Glyceraldehyde3-phosphate + Sedoheptulose7-phosphate => ribose-5-phosphate + D-Xylulose5-phosphate  (cytosol)

9. beta-D-Glucose:NAD+ 1-oxoreductase, EC 1.1.1.47
   NAD + beta-D-Glucose <=> NADH + H+ + Gluconolactone  (cytosol)

10. beta-D-Glucose:NADP+ 1-oxoreductase, EC 1.1.1.47
   NADP + beta-D-Glucose <=> NADPH + H+ + Gluconolactone  (cytosol)

11. ATP:2-dehydro-3-deoxy-D-gluconate 6-phosphotransferase, EC 2.7.1.45
   ATP + 2-keto-3-deoxygluconate => ADP + 2-Keto-3-deoxy-6-phosphogluconate  (cytosol)

12. 6-Phospho-D-glucono-1,5-lactone lactonohydrolase, EC 3.1.1.31
   H2O + 6-phospho-D-glucono-1-5-lactone => H+ + 6-Phospho-D-gluconate  (cytosol)

13. Deoxyribokinase, EC 2.7.1.15
   ADP + deoxyribose-5-phosphate <=> ATP + Thyminose  (cytosol)

14. glycerate kinase, EC 2.7.1.31
   ATP + Glycerate => ADP + 2-Phospho-D-glycerate  (cytosol)